# Steroid biosynthesis - Halobacterium hubeiense
KEGG pathway hhb00100
Organism: Halobacterium hubeiense (Prokaryotes > Archaea > Methanobacteriota > Halobacterium)
Projected from a reference pathway through KEGG orthologs, so not all of it need apply to this organism.
Class: Metabolism > Lipid metabolism

## Reactions
  trans,trans-Farnesyl diphosphate => Presqualene diphosphate. 2 trans,trans-Farnesyl diphosphate <=> Diphosphate + Presqualene diphosphate (R00702, EC 2.5.1.21). Catalysed by farnesyl-diphosphate farnesyltransferase: fdfT (Hhub_1512).
  Presqualene diphosphate => Squalene. Presqualene diphosphate + NADPH + H+ <=> Diphosphate + Squalene + NADP+ (R02872, EC 2.5.1.21). Catalysed by farnesyl-diphosphate farnesyltransferase: fdfT.
